Vesicle trafficking > post-Golgi trafficking > vesicle tethering > Golgin-mediated tethering > golgin (GC3/GC4)
Ananas comosus, MapMan bin assignment (PLAZA 5.0)

Identifier: 22.3.4.10.5
Parent bin: Vesicle trafficking > post-Golgi trafficking > vesicle tethering > Golgin-mediated tethering

Genes assigned to this bin (1):
- LOC109713187 (golgin candidate 4-like)
